Oxalate degradation in Lactobacillus acidophilus NCFM

Class: Metabolic intermediate degradation. Proteins placed by automatic annotation (unreviewed entries).

Sub-pathway: CO(2) and formate from oxalate
Step 1 of 2: formyl-CoA transferase (EC 2.8.3.16). Genes: frc (LBA0395, Q5FLY8)
  formyl-CoA + oxalate = oxalyl-CoA + formate [RHEA:16545]
